Nucleotide Salvage Pathway in Nitrosomonas mobilis
Subsystem of EMBL GEMs Nitrosomonas mobilis, a genome-scale metabolic model of Nitrosomonas mobilis. It holds 73 reactions and 44 genes.
The model file names no subsystems; reactions are grouped by the subsystem or pathway that their identifiers have in BiGG, VMH, KEGG or MetaCyc, so a group may be only a fragment of its pathway.

1. Adenylate kinase (ADK1), EC 2.7.4.3
   AMP + ATP ⇌ 2 ADP  (cytosol)
   Genes: WP_090288325.1

2. Adentylate kinase (GTP) (ADK3), EC 2.7.4.4
   AMP + GTP ⇌ ADP + GDP  (cytosol)
   Genes: WP_090288325.1

3. Adenylate cyclase (ADNCYC), EC 4.6.1.1
   ATP → CAMP + Diphosphate  (cytosol)
   Genes: WP_090288583.1

4. 3',5'-cyclic-nucleotide phosphodiesterase (PDE1), EC 3.1.4.53
   CAMP + H2O → AMP + H+  (cytosol)
   Genes: WP_090287150.1

5. Ap4A synthetase (AP4AS), EC 2.7.7
   2 ATP + H+ → P1,P4-Bis(5'-adenosyl) tetraphosphate + Diphosphate  (cytosol)
   Genes: WP_090286308.1

6. Ap4A hydrolase (AP4AH), EC 3.6.1.41
   P1,P4-Bis(5'-adenosyl) tetraphosphate + H2O → 2 ADP + 2 H+  (cytosol)
   Genes: WP_090285454.1

7. ATP amine hydrolysis (spontaneous) (ATPHs), EC 3.5.4.18
   ATP + H+ + H2O → ITP + Ammonium  (cytosol)
   Genes: none (spontaneous)

8. Adentylate kinase (ITP) (ADK4)
   AMP + ITP ⇌ ADP + IDP  (cytosol)
   Genes: WP_090288325.1

9. Nucleoside-triphosphatase (ITP) (NTP10), EC 3.6.1.5
   H2O + ITP → H+ + IDP + Phosphate  (cytosol)
   Genes: WP_090283476.1

10. Nucleoside triphosphate pyrophosphorylase (itp) (NTPP9), EC 3.6.1.8
   H2O + ITP → H+ + IMP + Diphosphate  (cytosol)
   Genes: WP_090285980.1

11. 5'-nucleotidase (IMP) (NTD11), EC 3.1.3.5
   H2O + IMP → Inosine + Phosphate  (cytosol)
   Genes: WP_090287536.1

12. Insosine kinase (INSK), EC 2.7.1.73
   ATP + Inosine → ADP + H+ + IMP  (cytosol)

13. CMP nucleosidase (CMPN), EC 3.2.2.10
   CMP + H2O → Cytosine + Alpha-D-Ribose 5-phosphate  (cytosol)

14. Cytosine deaminase (CSND), EC 3.5.4.1
   Cytosine + H+ + H2O → Ammonium + Uracil  (cytosol)
   Genes: WP_090288472.1 or WP_090288707.1

15. Pyrimidine-nucleoside phosphorylase (uracil) (PYNP2r), EC 2.4.2.3
   Phosphate + Uridine ⇌ Alpha-D-Ribose 1-phosphate + Uracil  (cytosol)

16. Purine-nucleoside phosphorylase (Adenosine) (PUNP1), EC 2.4.2.1
   Adenosine + Phosphate ⇌ Adenine + Alpha-D-Ribose 1-phosphate  (cytosol)
   Genes: WP_090284674.1

17. Adenine phosphoribosyltransferase (ADPT), EC 2.4.2.8
   Adenine + 5-Phospho-alpha-D-ribose 1-diphosphate → AMP + Diphosphate  (cytosol)
   Genes: WP_090284460.1

18. Purine-nucleoside phosphorylase (Guanosine) (PUNP3), EC 2.4.2.15
   Guanosine + Phosphate ⇌ Guanine + Alpha-D-Ribose 1-phosphate  (cytosol)

19. Guanine deaminase (GUAD), EC 3.5.4.3
   Guanine + H+ + H2O → Ammonium + Xanthine  (cytosol)
   Genes: WP_090284424.1

20. Xanthine phosphoribosyltransferase (XPPT), EC 2.4.2.8
   5-Phospho-alpha-D-ribose 1-diphosphate + Xanthine → Diphosphate + Xanthosine 5'-phosphate  (cytosol)

21. 5'-nucleotidase (XMP) (NTD10), EC 3.1.3.5
   H2O + Xanthosine 5'-phosphate → Phosphate + Xanthosine  (cytosol)
   Genes: WP_090287536.1

22. Guanine phosphoribosyltransferase (GUAPRT), EC 2.4.2.8
   Guanine + 5-Phospho-alpha-D-ribose 1-diphosphate → GMP + Diphosphate  (cytosol)
   Genes: WP_090286570.1

23. Guanylate kinase (GMP:ATP) (GK1), EC 2.7.4.8
   ATP + GMP ⇌ ADP + GDP  (cytosol)
   Genes: WP_090286660.1

24. 5'-nucleotidase (GMP) (NTD9), EC 3.1.3.5
   GMP + H2O → Guanosine + Phosphate  (cytosol)
   Genes: WP_090287536.1

25. Purine-nucleoside phosphorylase (Deoxyguanosine) (PUNP4), EC 2.4.2.4
   Deoxyguanosine + Phosphate ⇌ 2-Deoxy-D-ribose 1-phosphate + Guanine  (cytosol)

26. Purine-nucleoside phosphorylase (Deoxyinosine) (PUNP6), EC 2.4.2.4
   Deoxyinosine + Phosphate ⇌ 2-Deoxy-D-ribose 1-phosphate + Hypoxanthine  (cytosol)

27. Hypoxanthine phosphoribosyltransferase (Hypoxanthine) (HXPRT), EC 2.4.2.8
   Hypoxanthine + 5-Phospho-alpha-D-ribose 1-diphosphate → IMP + Diphosphate  (cytosol)
   Genes: WP_090286570.1

28. Uracil phosphoribosyltransferase (UPPRT), EC 2.4.2.9
   5-Phospho-alpha-D-ribose 1-diphosphate + Uracil → Diphosphate + UMP  (cytosol)
   Genes: WP_090283824.1

29. 5'-nucleotidase (UMP) (NTD2), EC 3.1.3.5
   H2O + UMP → Phosphate + Uridine  (cytosol)
   Genes: WP_090287536.1

30. UMP kinase (UMPK), EC 2.7.4.4
   ATP + UMP ⇌ ADP + UDP  (cytosol)
   Genes: WP_090285874.1 or WP_090287179.1

31. Cytidylate kinase (CMP) (CYTK1), EC 2.7.4.25
   ATP + CMP ⇌ ADP + CDP  (cytosol)
   Genes: WP_090285874.1 or WP_090287179.1

32. Nucleoside-diphosphate kinase (ATP:CDP) (NDPK3), EC 2.7.4.6
   ATP + CDP ⇌ ADP + CTP  (cytosol)
   Genes: WP_090288325.1 or WP_090288420.1

33. Nucleoside-triphosphatase (CTP) (NTP5), EC 3.6.1.5
   CTP + H2O → CDP + H+ + Phosphate  (cytosol)
   Genes: WP_090283476.1

34. Ribonucleoside-diphosphate reductase (CDP) (RNDR3), EC 1.17.4.1
   CDP + Reduced thioredoxin → DCDP + H2O + Oxidized thioredoxin  (cytosol)
   Genes: WP_090285835.1 or (WP_090286192.1 and WP_090286194.1)

35. Cytidylate kinase (dCMP) (CYTK2), EC 2.7.4.25
   ATP + DCMP ⇌ ADP + DCDP  (cytosol)
   Genes: WP_090285874.1 or WP_090287179.1

36. Nucleoside-diphosphate kinase (ATP:dCDP) (NDPK7), EC 2.7.4.6
   ATP + DCDP ⇌ ADP + DCTP  (cytosol)
   Genes: WP_090288325.1 or WP_090288420.1

37. DCTP deaminase (DCTPD), EC 3.5.4.13
   DCTP + H+ + H2O → DUTP + Ammonium  (cytosol)
   Genes: WP_090284306.1

38. DUTP diphosphatase (DUTPDP), EC 3.6.1.23
   DUTP + H2O → DUMP + H+ + Diphosphate  (cytosol)
   Genes: WP_090285567.1

39. 5'-nucleotidase (dUMP) (NTD1), EC 3.1.3.89
   DUMP + H2O → Deoxyuridine + Phosphate  (cytosol)
   Genes: WP_090287536.1

40. Deoxyuridine kinase (ATP:Deoxyuridine) (DURIK1), EC 2.7.1.21
   ATP + Deoxyuridine → ADP + DUMP + H+  (cytosol)

41. Thymidylate synthase (TMDS), EC 2.1.1.45
   DUMP + 5,10-Methylenetetrahydrofolate → 7,8-Dihydrofolate + DTMP  (cytosol)
   Genes: WP_090286047.1

42. DTMP kinase (DTMPK), EC 2.7.4.9
   ATP + DTMP ⇌ ADP + DTDP  (cytosol)
   Genes: WP_090286746.1

43. Nucleoside-diphosphate kinase (ATP:dTDP) (NDPK4), EC 2.7.4.6
   ATP + DTDP ⇌ ADP + DTTP  (cytosol)
   Genes: WP_090288325.1 or WP_090288420.1

44. 5'-nucleotidase (dTMP) (NTD5), EC 3.1.3.89
   DTMP + H2O → Phosphate + Thymidine  (cytosol)
   Genes: WP_090287536.1

45. Thymidine kinase (ATP:thymidine) (TMDK1), EC 2.7.1.21
   ATP + Thymidine → ADP + DTMP + H+  (cytosol)

46. Uridylate kinase (dUMP) (URIDK2r), EC 2.7.4.9
   ATP + DUMP ⇌ ADP + DUDP  (cytosol)
   Genes: WP_090285874.1

47. Nucleoside-diphosphate kinase (ATP:dUDP) (NDPK6), EC 2.7.4.6
   ATP + DUDP ⇌ ADP + DUTP  (cytosol)
   Genes: WP_090288325.1 or WP_090288420.1

48. Deoxyguanylate kinase (dGMP:ATP) (DGK1), EC 2.7.4.8
   ATP + DGMP ⇌ ADP + DGDP  (cytosol)
   Genes: WP_090286660.1

49. Nucleoside-diphosphate kinase (ATP:dGDP) (NDPK5), EC 2.7.4.6
   ATP + DGDP ⇌ ADP + DGTP  (cytosol)
   Genes: WP_090288325.1 or WP_090288420.1

50. Nucleoside triphosphate tripolyhydrolase (NTPTP1), EC 3.1.5.1
   DGTP + H2O → Deoxyguanosine + Inorganic triphosphate  (cytosol)
   Genes: WP_090284498.1

51. Diguanylate cyclase (DGUNC)
   2 GTP → 2 Diphosphate + Cyclic diguanosine monophosphate  (cytosol)
   Genes: WP_090283600.1 or WP_090284668.1 or WP_090286217.1 or WP_090286727.1 or WP_090286816.1 or WP_090286828.1 or WP_090286930.1 or WP_090287786.1 or WP_090287788.1 or WP_090287850.1 or WP_090287858.1 or WP_090287944.1 or WP_090288107.1

52. GTP amine hydrolysis (spontaneous) (GTPHs)
   GTP + H+ + H2O → Ammonium + XTP  (cytosol)
   Genes: none (spontaneous)

53. Nucleoside triphosphate pyrophosphorylase (xtp) (NTPP11), EC 3.6.1.66
   H2O + XTP → H+ + Diphosphate + Xanthosine 5'-phosphate  (cytosol)
   Genes: WP_090285980.1

54. Linear diguanylate phosphodiesterase (LDGUNPD)
   H2O + 5-Phosphoguanylyl(3->5)guanosine → 2 GMP + H+  (cytosol)

55. Nucleoside-diphosphate kinase (ATP:GDP) (NDPK1), EC 2.7.4.6
   ATP + GDP ⇌ ADP + GTP  (cytosol)
   Genes: WP_090288325.1 or WP_090288420.1

56. Nucleoside-diphosphate kinase (ATP:UDP) (NDPK2), EC 2.7.4.6
   ATP + UDP ⇌ ADP + UTP  (cytosol)
   Genes: WP_090288325.1 or WP_090288420.1

57. Nicotinate-nucleotide adenylyltransferase (NNATr), EC 2.7.7.18
   ATP + H+ + Nicotinate D-ribonucleotide ⇌ Deamino-NAD+ + Diphosphate  (cytosol)
   Genes: WP_090286644.1

58. 5'-nucleotidase (dCMP) (NTD3), EC 3.1.3.89
   DCMP + H2O → Deoxycytidine + Phosphate  (cytosol)
   Genes: WP_090287536.1

59. 5'-nucleotidase (CMP) (NTD4), EC 3.1.3.91
   CMP + H2O → Cytidine + Phosphate  (cytosol)
   Genes: WP_090287536.1

60. 5'-nucleotidase (AMP) (NTD7), EC 3.1.3.5
   AMP + H2O → Adenosine + Phosphate  (cytosol)
   Genes: WP_090287536.1

61. Adenosine kinase (ADNK1), EC 2.7.1.74
   Adenosine + ATP → ADP + AMP + H+  (cytosol)
   Genes: WP_090285456.1 or WP_090288325.1

62. 5'-nucleotidase (dGMP) (NTD8), EC 3.1.3.89
   DGMP + H2O → Deoxyguanosine + Phosphate  (cytosol)
   Genes: WP_090287536.1

63. Nucleoside-triphosphatase (GTP) (NTP3), EC 3.6.5.6
   GTP + H2O → GDP + H+ + Phosphate  (cytosol)
   Genes: WP_090283476.1

64. Ribonucleoside-diphosphate reductase (ADP) (RNDR1), EC 1.17.4.1
   ADP + Reduced thioredoxin → DADP + H2O + Oxidized thioredoxin  (cytosol)
   Genes: WP_090285835.1 or (WP_090286192.1 and WP_090286194.1)

65. Deoxyadenylate kinase (DADK), EC 2.7.4.3
   ATP + DAMP ⇌ ADP + DADP  (cytosol)
   Genes: WP_090283801.1 or WP_090288325.1

66. Nucleoside-diphosphate kinase (ATP:dADP) (NDPK8), EC 2.7.4.6
   ATP + DADP ⇌ ADP + DATP  (cytosol)
   Genes: WP_090288325.1 or WP_090288420.1

67. DATP amine hydrolysis (spontaneous) (DATPHs)
   DATP + H+ + H2O → DITP + Ammonium  (cytosol)
   Genes: none (spontaneous)

68. Nucleoside triphosphate pyrophosphorylase (ditp) (NTPP10), EC 3.6.1.66
   DITP + H2O → DIMP + H+ + Diphosphate  (cytosol)
   Genes: WP_090285980.1

69. 5'-nucleotidase (dIMP) (NTD12)
   DIMP + H2O → Deoxyinosine + Phosphate  (cytosol)
   Genes: WP_090287536.1

70. Nucleoside triphosphate pyrophosphorylase (datp) (NTPP5), EC 3.6.1.19
   DATP + H2O → DAMP + H+ + Diphosphate  (cytosol)
   Genes: WP_090287317.1

71. 5'-nucleotidase (dAMP) (NTD6), EC 3.1.3.89
   DAMP + H2O → Deoxyadenosine + Phosphate  (cytosol)
   Genes: WP_090287536.1

72. Ribonucleoside-diphosphate reductase (GDP) (RNDR2), EC 1.17.4.1
   GDP + Reduced thioredoxin → DGDP + H2O + Oxidized thioredoxin  (cytosol)
   Genes: WP_090285835.1 or (WP_090286192.1 and WP_090286194.1)

73. Ribonucleoside-diphosphate reductase (UDP) (RNDR4), EC 1.17.4.1
   Reduced thioredoxin + UDP → DUDP + H2O + Oxidized thioredoxin  (cytosol)
   Genes: WP_090285835.1 or (WP_090286192.1 and WP_090286194.1)